AGORA2 Blautia producta ERR171261: Transport, extracellular (part 2 of 2)
Organism: Blautia producta ERR171261
143 reactions and 176 genes.

66. Transport of Glycylleucine by the Apical Pept1 Amino Acid Transporters
   Glycylleucine [extracellular space] + H+ [extracellular space] => Glycylleucine [cytosol] + H+ [cytosol]
   Genes: (ERR171261.contigs.RAST.CDS.3647 or ERR171261.contigs.RAST.CDS.4281 or ERR171261.contigs.RAST.CDS.5170 or ERR171261.contigs.RAST.CDS.843 or ERR171261.contigs.RAST.CDS.4503 or ERR171261.contigs.RAST.CDS.3495) or (ERR171261.contigs.RAST.CDS.3496 or ERR171261.contigs.RAST.CDS.4280 or ERR171261.contigs.RAST.CDS.5171 or ERR171261.contigs.RAST.CDS.3648 or ERR171261.contigs.RAST.CDS.4502 or ERR171261.contigs.RAST.CDS.483) or (ERR171261.contigs.RAST.CDS.4506 or ERR171261.contigs.RAST.CDS.5174 or ERR171261.contigs.RAST.CDS.4510 or ERR171261.contigs.RAST.CDS.4277 or ERR171261.contigs.RAST.CDS.3652) or (ERR171261.contigs.RAST.CDS.841 or ERR171261.contigs.RAST.CDS.482 or ERR171261.contigs.RAST.CDS.3494)
   MetaNetX MNXR100350

67. Glycyl-L-methionine transport via ABC system
   ATP [cytosol] + Glycyl-L-methionine [extracellular space] + H2O [cytosol] => ADP [cytosol] + Glycyl-L-methionine [cytosol] + H+ [cytosol] + phosphate [cytosol]
   Genes: (ERR171261.contigs.RAST.CDS.4281 or ERR171261.contigs.RAST.CDS.3647 or ERR171261.contigs.RAST.CDS.3495 or ERR171261.contigs.RAST.CDS.843 or ERR171261.contigs.RAST.CDS.4503 or ERR171261.contigs.RAST.CDS.5170) or (ERR171261.contigs.RAST.CDS.483 or ERR171261.contigs.RAST.CDS.3648 or ERR171261.contigs.RAST.CDS.4502 or ERR171261.contigs.RAST.CDS.4280 or ERR171261.contigs.RAST.CDS.5171 or ERR171261.contigs.RAST.CDS.3496) or (ERR171261.contigs.RAST.CDS.4506 or ERR171261.contigs.RAST.CDS.5174 or ERR171261.contigs.RAST.CDS.4510 or ERR171261.contigs.RAST.CDS.4277 or ERR171261.contigs.RAST.CDS.3652) or (ERR171261.contigs.RAST.CDS.3494 or ERR171261.contigs.RAST.CDS.482 or ERR171261.contigs.RAST.CDS.841)
   MetaNetX MNXR66730

68. Glycyl-L-phenylalanine transport via ABC system
   ATP [cytosol] + Glycylphenylalanine [extracellular space] + H2O [cytosol] => ADP [cytosol] + Glycylphenylalanine [cytosol] + H+ [cytosol] + phosphate [cytosol]
   Genes: (ERR171261.contigs.RAST.CDS.3495 or ERR171261.contigs.RAST.CDS.5170 or ERR171261.contigs.RAST.CDS.843 or ERR171261.contigs.RAST.CDS.4503 or ERR171261.contigs.RAST.CDS.4281 or ERR171261.contigs.RAST.CDS.3647) or (ERR171261.contigs.RAST.CDS.483 or ERR171261.contigs.RAST.CDS.3648 or ERR171261.contigs.RAST.CDS.4502 or ERR171261.contigs.RAST.CDS.5171 or ERR171261.contigs.RAST.CDS.4280 or ERR171261.contigs.RAST.CDS.3496) or (ERR171261.contigs.RAST.CDS.4277 or ERR171261.contigs.RAST.CDS.4510 or ERR171261.contigs.RAST.CDS.3652 or ERR171261.contigs.RAST.CDS.5174 or ERR171261.contigs.RAST.CDS.4506) or (ERR171261.contigs.RAST.CDS.482 or ERR171261.contigs.RAST.CDS.841 or ERR171261.contigs.RAST.CDS.3494)
   MetaNetX MNXR29610

69. Glycyl-L-proline transport via ABC system
   ATP [cytosol] + Glycylproline [extracellular space] + H2O [cytosol] => ADP [cytosol] + Glycylproline [cytosol] + H+ [cytosol] + phosphate [cytosol]
   Genes: (ERR171261.contigs.RAST.CDS.4503 or ERR171261.contigs.RAST.CDS.843 or ERR171261.contigs.RAST.CDS.5170 or ERR171261.contigs.RAST.CDS.3495 or ERR171261.contigs.RAST.CDS.3647 or ERR171261.contigs.RAST.CDS.4281) or (ERR171261.contigs.RAST.CDS.4502 or ERR171261.contigs.RAST.CDS.3648 or ERR171261.contigs.RAST.CDS.483 or ERR171261.contigs.RAST.CDS.3496 or ERR171261.contigs.RAST.CDS.5171 or ERR171261.contigs.RAST.CDS.4280) or (ERR171261.contigs.RAST.CDS.4506 or ERR171261.contigs.RAST.CDS.5174 or ERR171261.contigs.RAST.CDS.4277 or ERR171261.contigs.RAST.CDS.4510 or ERR171261.contigs.RAST.CDS.3652) or (ERR171261.contigs.RAST.CDS.3494 or ERR171261.contigs.RAST.CDS.841 or ERR171261.contigs.RAST.CDS.482)
   MetaNetX MNXR27780

70. Glycyl-L-tyrosine transport via ABC system
   ATP [cytosol] + Glycyl-L-tyrosine [extracellular space] + H2O [cytosol] => ADP [cytosol] + Glycyl-L-tyrosine [cytosol] + H+ [cytosol] + phosphate [cytosol]
   Genes: (ERR171261.contigs.RAST.CDS.3647 or ERR171261.contigs.RAST.CDS.4281 or ERR171261.contigs.RAST.CDS.5170 or ERR171261.contigs.RAST.CDS.4503 or ERR171261.contigs.RAST.CDS.843 or ERR171261.contigs.RAST.CDS.3495) or (ERR171261.contigs.RAST.CDS.5171 or ERR171261.contigs.RAST.CDS.4280 or ERR171261.contigs.RAST.CDS.3496 or ERR171261.contigs.RAST.CDS.483 or ERR171261.contigs.RAST.CDS.4502 or ERR171261.contigs.RAST.CDS.3648) or (ERR171261.contigs.RAST.CDS.5174 or ERR171261.contigs.RAST.CDS.4506 or ERR171261.contigs.RAST.CDS.4510 or ERR171261.contigs.RAST.CDS.4277 or ERR171261.contigs.RAST.CDS.3652) or (ERR171261.contigs.RAST.CDS.3494 or ERR171261.contigs.RAST.CDS.841 or ERR171261.contigs.RAST.CDS.482)
   MetaNetX MNXR29611

71. H2O Transport via Diffusion
   H2O [extracellular space] <=> H2O [cytosol]
   MetaNetX MNXR98641

72. hydrogen transport
   Hydrogen [cytosol] <=> Hydrogen [extracellular space]
   MetaNetX MNXR69200

73. Heme transport via ABC system, EC 3.6.3.41
   ATP [cytosol] + H2O [cytosol] + Protoheme [extracellular space] => ADP [cytosol] + H+ [cytosol] + Protoheme [cytosol] + phosphate [cytosol]
   MetaNetX MNXR76153

74. hexanesulfonate transport via ABC system
   ATP [cytosol] + H2O [cytosol] + hexanesulfonate [extracellular space] => ADP [cytosol] + H+ [cytosol] + hexanesulfonate [cytosol] + phosphate [cytosol]
   Genes: unknown genes and (ERR171261.contigs.RAST.CDS.3815 or ERR171261.contigs.RAST.CDS.894)
   MetaNetX MNXR79916

75. Mercury (Hg+2) ABC transporter
   ATP [cytosol] + H2O [cytosol] + Hg2+ [cytosol] => ADP [cytosol] + H+ [cytosol] + Hg2+ [extracellular space] + phosphate [cytosol]
   Genes: ERR171261.contigs.RAST.CDS.4600 or ERR171261.contigs.RAST.CDS.1821 or ERR171261.contigs.RAST.CDS.1215 or ERR171261.contigs.RAST.CDS.2974
   MetaNetX MNXR2956

76. Hypoxanthine Transport
   Hypoxanthine [extracellular space] <=> Hypoxanthine [cytosol]
   Genes: ERR171261.contigs.RAST.CDS.1055 or ERR171261.contigs.RAST.CDS.2404
   MetaNetX MNXR100749

77. L-isoleucine transport via ABC system
   ATP [cytosol] + H2O [cytosol] + L-isoleucine [extracellular space] => ADP [cytosol] + H+ [cytosol] + L-isoleucine [cytosol] + phosphate [cytosol]
   Genes: ERR171261.contigs.RAST.CDS.4093
   MetaNetX MNXR3094

78. L-isoleucine reversible transport via proton symport
   H+ [extracellular space] + L-isoleucine [extracellular space] <=> H+ [cytosol] + L-isoleucine [cytosol]
   Genes: ERR171261.contigs.RAST.CDS.2442
   MetaNetX MNXR3095

79. isethionate transport via ABC system
   ATP [cytosol] + H2O [cytosol] + Isethionic acid [extracellular space] => ADP [cytosol] + H+ [cytosol] + Isethionic acid [cytosol] + phosphate [cytosol]
   Genes: (ERR171261.contigs.RAST.CDS.3815 or ERR171261.contigs.RAST.CDS.894) and unknown genes
   MetaNetX MNXR3136

80. lactose transport via ABC system (import)
   ATP [cytosol] + H2O [cytosol] + Lactose [extracellular space] => ADP [cytosol] + H+ [cytosol] + Lactose [cytosol] + phosphate [cytosol]
   Genes: ERR171261.contigs.RAST.CDS.743 and ERR171261.contigs.RAST.CDS.3426 and unknown gene
   MetaNetX MNXR3207

81. L-cysteate transport via ABC system
   L-cysteate(1-) [extracellular space] + ATP [cytosol] + H2O [cytosol] => L-cysteate(1-) [cytosol] + ADP [cytosol] + H+ [cytosol] + phosphate [cytosol]
   Genes: unknown genes and (ERR171261.contigs.RAST.CDS.3815 or ERR171261.contigs.RAST.CDS.894)
   MetaNetX MNXR27800

82. L-leucine transport via ABC system
   ATP [cytosol] + H2O [cytosol] + L-leucine [extracellular space] => ADP [cytosol] + H+ [cytosol] + L-leucine [cytosol] + phosphate [cytosol]
   Genes: ERR171261.contigs.RAST.CDS.4093
   MetaNetX MNXR3222

83. L-leucine reversible transport via proton symport
   H+ [extracellular space] + L-leucine [extracellular space] <=> H+ [cytosol] + L-leucine [cytosol]
   Genes: ERR171261.contigs.RAST.CDS.2442
   MetaNetX MNXR3223

84. L-lysine transport out via proton antiport reversible
   H+ [extracellular space] + L-lysine [cytosol] <=> H+ [cytosol] + L-lysine [extracellular space]
   Genes: ERR171261.contigs.RAST.CDS.5806
   MetaNetX MNXR3355

85. L-Lactate Reversible Transport via Proton Symport
   H+ [extracellular space] + L-lactate [extracellular space] <=> H+ [cytosol] + L-lactate [cytosol]
   MetaNetX MNXR101277

86. maltohexaose transport via ABC system
   ATP [cytosol] + H2O [cytosol] + Maltohexaose [extracellular space] => ADP [cytosol] + H+ [cytosol] + Maltohexaose [cytosol] + phosphate [cytosol]
   Genes: (ERR171261.contigs.RAST.CDS.4744 or ERR171261.contigs.RAST.CDS.3365 or ERR171261.contigs.RAST.CDS.2149 or ERR171261.contigs.RAST.CDS.4755) or (ERR171261.contigs.RAST.CDS.4938 or ERR171261.contigs.RAST.CDS.4754 or ERR171261.contigs.RAST.CDS.3364 or ERR171261.contigs.RAST.CDS.4351 or ERR171261.contigs.RAST.CDS.2150 or ERR171261.contigs.RAST.CDS.2585 or ERR171261.contigs.RAST.CDS.2412 or ERR171261.contigs.RAST.CDS.831) or (ERR171261.contigs.RAST.CDS.3366 or ERR171261.contigs.RAST.CDS.2514 or ERR171261.contigs.RAST.CDS.4756)
   MetaNetX MNXR55687

87. Maltotriose transport via ABC system, EC 3.6.3
   ATP [cytosol] + H2O [cytosol] + maltotriose [extracellular space] => ADP [cytosol] + H+ [cytosol] + maltotriose [cytosol] + phosphate [cytosol]
   Genes: (ERR171261.contigs.RAST.CDS.3366 or ERR171261.contigs.RAST.CDS.4756 or ERR171261.contigs.RAST.CDS.2514) and (ERR171261.contigs.RAST.CDS.2149 or ERR171261.contigs.RAST.CDS.4755 or ERR171261.contigs.RAST.CDS.4744 or ERR171261.contigs.RAST.CDS.3365) and (ERR171261.contigs.RAST.CDS.4938 or ERR171261.contigs.RAST.CDS.4754 or ERR171261.contigs.RAST.CDS.2412 or ERR171261.contigs.RAST.CDS.831 or ERR171261.contigs.RAST.CDS.3364 or ERR171261.contigs.RAST.CDS.4351 or ERR171261.contigs.RAST.CDS.2150 or ERR171261.contigs.RAST.CDS.2585) and unknown gene
   MetaNetX MNXR55689

88. maltose transport via ABC system, EC 3.6.3.19
   ATP [cytosol] + H2O [cytosol] + Maltose [extracellular space] => ADP [cytosol] + H+ [cytosol] + Maltose [cytosol] + phosphate [cytosol]
   Genes: ((ERR171261.contigs.RAST.CDS.4568 or ERR171261.contigs.RAST.CDS.5100 or ERR171261.contigs.RAST.CDS.1517 or ERR171261.contigs.RAST.CDS.5110 or ERR171261.contigs.RAST.CDS.2102 or ERR171261.contigs.RAST.CDS.1121 or ERR171261.contigs.RAST.CDS.1730 or ERR171261.contigs.RAST.CDS.126) and (ERR171261.contigs.RAST.CDS.5351 or ERR171261.contigs.RAST.CDS.1732 or ERR171261.contigs.RAST.CDS.3470 or ERR171261.contigs.RAST.CDS.5111 or ERR171261.contigs.RAST.CDS.5101 or ERR171261.contigs.RAST.CDS.1518) and (ERR171261.contigs.RAST.CDS.2103 or ERR171261.contigs.RAST.CDS.3763 or ERR171261.contigs.RAST.CDS.1120 or ERR171261.contigs.RAST.CDS.3839 or ERR171261.contigs.RAST.CDS.4743 or ERR171261.contigs.RAST.CDS.1731 or ERR171261.contigs.RAST.CDS.5099 or ERR171261.contigs.RAST.CDS.1516)) or (ERR171261.contigs.RAST.CDS.2253 or ERR171261.contigs.RAST.CDS.2583) or (ERR171261.contigs.RAST.CDS.743 and ERR171261.contigs.RAST.CDS.3426 and unknown gene) or ((ERR171261.contigs.RAST.CDS.2149 or ERR171261.contigs.RAST.CDS.4755 or ERR171261.contigs.RAST.CDS.4744 or ERR171261.contigs.RAST.CDS.3365) and (ERR171261.contigs.RAST.CDS.4754 or ERR171261.contigs.RAST.CDS.4938 or ERR171261.contigs.RAST.CDS.831 or ERR171261.contigs.RAST.CDS.2412 or ERR171261.contigs.RAST.CDS.2585 or ERR171261.contigs.RAST.CDS.3364 or ERR171261.contigs.RAST.CDS.4351 or ERR171261.contigs.RAST.CDS.2150) and (ERR171261.contigs.RAST.CDS.2514 or ERR171261.contigs.RAST.CDS.4756 or ERR171261.contigs.RAST.CDS.3366))
   MetaNetX MNXR3403

89. maltose transport via PEP:Pyr PTS
   Maltose [extracellular space] + Phosphoenolpyruvate [cytosol] => Maltose 6-phosphate [cytosol] + Pyruvate [cytosol]
   Genes: unknown gene and ERR171261.contigs.RAST.CDS.1310 and unknown genes
   MetaNetX MNXR3404

90. mannotriose transport via ABC transporter
   ATP [cytosol] + H2O [cytosol] + mannotriose (beta-1,4) [extracellular space] => ADP [cytosol] + H+ [cytosol] + mannotriose (beta-1,4) [cytosol] + phosphate [cytosol]

91. mannose transport via ABC transporter
   ATP [cytosol] + H2O [cytosol] + D-Mannose [extracellular space] => ADP [cytosol] + H+ [cytosol] + D-Mannose [cytosol] + phosphate [cytosol]

92. D-mannose transport via PEP:Pyr PTS
   D-Mannose [extracellular space] + Phosphoenolpyruvate [cytosol] => D-Mannose 6-phosphate [cytosol] + Pyruvate [cytosol]
   Genes: unknown genes and ERR171261.contigs.RAST.CDS.1310 and unknown genes
   MetaNetX MNXR3429

93. Melibiose transport in via symport, reversible
   H+ [extracellular space] + Melibiose [extracellular space] <=> H+ [cytosol] + Melibiose [cytosol]
   Genes: ERR171261.contigs.RAST.CDS.4268 or ERR171261.contigs.RAST.CDS.1377
   MetaNetX MNXR3479

94. L-methionyl-L-alanine transport via ABC system
   ATP [cytosol] + H2O [cytosol] + L-methionyl-L-alanine [extracellular space] => ADP [cytosol] + H+ [cytosol] + L-methionyl-L-alanine [cytosol] + phosphate [cytosol]
   Genes: (ERR171261.contigs.RAST.CDS.3647 or ERR171261.contigs.RAST.CDS.4281 or ERR171261.contigs.RAST.CDS.5170 or ERR171261.contigs.RAST.CDS.843 or ERR171261.contigs.RAST.CDS.4503 or ERR171261.contigs.RAST.CDS.3495) or (ERR171261.contigs.RAST.CDS.483 or ERR171261.contigs.RAST.CDS.3648 or ERR171261.contigs.RAST.CDS.4502 or ERR171261.contigs.RAST.CDS.5171 or ERR171261.contigs.RAST.CDS.4280 or ERR171261.contigs.RAST.CDS.3496) or (ERR171261.contigs.RAST.CDS.4506 or ERR171261.contigs.RAST.CDS.5174 or ERR171261.contigs.RAST.CDS.3652 or ERR171261.contigs.RAST.CDS.4277 or ERR171261.contigs.RAST.CDS.4510) or (ERR171261.contigs.RAST.CDS.3494 or ERR171261.contigs.RAST.CDS.482 or ERR171261.contigs.RAST.CDS.841)
   MetaNetX MNXR79907

95. Menaquinone secretion (menaquinone 7)
   Menaquinone 7 [extracellular space] => Menaquinone 7 [cytosol]
   MetaNetX MNXR80882

96. mannitol transport via PEP:Pyr PTS
   D-Mannitol [extracellular space] + Phosphoenolpyruvate [cytosol] => D-Mannitol 1-phosphate [cytosol] + Pyruvate [cytosol]
   Genes: unknown genes and ERR171261.contigs.RAST.CDS.1310
   MetaNetX MNXR38088

97. manganese transport in via proton symport
   H+ [extracellular space] + Mn2+ [extracellular space] => H+ [cytosol] + Mn2+ [cytosol]
   MetaNetX MNXR69476

98. MOPS transport via ABC system
   ATP [cytosol] + H2O [cytosol] + 3-(n-Morpholino)Propanesulfonic Acid [extracellular space] => ADP [cytosol] + H+ [cytosol] + 3-(n-Morpholino)Propanesulfonic Acid [cytosol] + phosphate [cytosol]
   Genes: (ERR171261.contigs.RAST.CDS.894 or ERR171261.contigs.RAST.CDS.3815) and unknown genes
   MetaNetX MNXR79918

99. methanesulfonate transport via ABC system (periplasm)
   ATP [cytosol] + H2O [cytosol] + methanesulfonate [extracellular space] => ADP [cytosol] + H+ [cytosol] + methanesulfonate [cytosol] + phosphate [cytosol]
   Genes: unknown genes and (ERR171261.contigs.RAST.CDS.3815 or ERR171261.contigs.RAST.CDS.894)
   MetaNetX MNXR3635

100. Sodium Proton Antiporter (H:Na Is 1:1)
   H+ [extracellular space] + Sodium [cytosol] <=> H+ [cytosol] + Sodium [extracellular space]
   Genes: (ERR171261.contigs.RAST.CDS.4988 or ERR171261.contigs.RAST.CDS.342 or ERR171261.contigs.RAST.CDS.1464) or ((ERR171261.contigs.RAST.CDS.4109 or ERR171261.contigs.RAST.CDS.4144 or ERR171261.contigs.RAST.CDS.2505 or ERR171261.contigs.RAST.CDS.521) and (ERR171261.contigs.RAST.CDS.342 or ERR171261.contigs.RAST.CDS.1464 or ERR171261.contigs.RAST.CDS.4988))
   MetaNetX MNXR101803

101. Transport of Ammonium ion, EC 3.2.1.18
   Ammonium [extracellular space] <=> Ammonium [cytosol]
   MetaNetX MNXR82602

102. O2 transport in via diffusion
   O2 [extracellular space] => O2 [cytosol]

103. Octadecanoate transport via proton symport
   H+ [extracellular space] + octadecanoate (n-C18:0) [extracellular space] => H+ [cytosol] + octadecanoate (n-C18:0) [cytosol]
   MetaNetX MNXR3943

104. Lead (Pb+2) ABC transporter
   ATP [cytosol] + H2O [cytosol] + Lead [cytosol] => ADP [cytosol] + H+ [cytosol] + Lead [extracellular space] + phosphate [cytosol]
   Genes: ERR171261.contigs.RAST.CDS.4600 or ERR171261.contigs.RAST.CDS.1821 or ERR171261.contigs.RAST.CDS.2974 or ERR171261.contigs.RAST.CDS.1215
   MetaNetX MNXR94339

105. L-phenylalanine reversible transport via proton symport
   H+ [extracellular space] + L-phenylalanine [extracellular space] <=> H+ [cytosol] + L-phenylalanine [cytosol]
   MetaNetX MNXR29122

106. phosphate transport via ABC system, EC 3.6.3.27
   ATP [cytosol] + H2O [cytosol] + phosphate [extracellular space] => ADP [cytosol] + H+ [cytosol] + 2 phosphate [cytosol]
   Genes: ERR171261.contigs.RAST.CDS.2121 and ERR171261.contigs.RAST.CDS.2120 and ERR171261.contigs.RAST.CDS.2119 and ERR171261.contigs.RAST.CDS.2122
   MetaNetX MNXR4293

107. PIt7ir
   3 Sodium [extracellular space] + phosphate [extracellular space] => 3 Sodium [cytosol] + phosphate [cytosol]
   Genes: ERR171261.contigs.RAST.CDS.1204 or ERR171261.contigs.RAST.CDS.1015

108. Pantothenate transport via ECF transporter
   ATP [cytosol] + H2O [cytosol] + (R)-Pantothenate [extracellular space] => ADP [cytosol] + H+ [cytosol] + phosphate [cytosol] + (R)-Pantothenate [cytosol]

109. L-proline transport via ABC system
   ATP [cytosol] + H2O [cytosol] + L-proline [extracellular space] => ADP [cytosol] + H+ [cytosol] + phosphate [cytosol] + L-proline [cytosol]
   Genes: ERR171261.contigs.RAST.CDS.5483 or ERR171261.contigs.RAST.CDS.723
   MetaNetX MNXR4453

110. proline transporter
   Sodium [extracellular space] + L-proline [extracellular space] <=> Sodium [cytosol] + L-proline [cytosol]
   Genes: ERR171261.contigs.RAST.CDS.1567 or ERR171261.contigs.RAST.CDS.1637
   MetaNetX MNXR4455

111. Putrescine-ABC transport, EC 3.6.3.31
   ATP [cytosol] + H2O [cytosol] + Putrescine [extracellular space] => ADP [cytosol] + H+ [cytosol] + phosphate [cytosol] + Putrescine [cytosol]
   Genes: (ERR171261.contigs.RAST.CDS.2798 or ERR171261.contigs.RAST.CDS.4656) and unknown genes and ERR171261.contigs.RAST.CDS.2799 and (ERR171261.contigs.RAST.CDS.2797 or ERR171261.contigs.RAST.CDS.4657) and (ERR171261.contigs.RAST.CDS.4655 or ERR171261.contigs.RAST.CDS.2800)
   MetaNetX MNXR29076

112. raffinose transport via ABC system (import)
   ATP [cytosol] + H2O [cytosol] + Raffinose [extracellular space] => ADP [cytosol] + H+ [cytosol] + phosphate [cytosol] + Raffinose [cytosol]

113. riboflavin transport in via proton symport reversible
   H+ [extracellular space] + Riboflavin [extracellular space] <=> H+ [cytosol] + Riboflavin [cytosol]
   Genes: ERR171261.contigs.RAST.CDS.4450 or ERR171261.contigs.RAST.CDS.3418
   MetaNetX MNXR4624

114. salicin transport via PEP:Pyr PTS
   Phosphoenolpyruvate [cytosol] + Salicin [extracellular space] => Pyruvate [cytosol] + Salicin 6-phosphate [cytosol]
   Genes: ERR171261.contigs.RAST.CDS.1310 and unknown genes
   MetaNetX MNXR55898

115. D sorbitol transport via PEPPyr PTS
   Phosphoenolpyruvate [cytosol] + D-glucitol [extracellular space] => Pyruvate [cytosol] + D-Sorbitol 6-phosphate [cytosol]
   Genes: unknown genes and ERR171261.contigs.RAST.CDS.1310 and unknown gene
   MetaNetX MNXR4785

116. L-serine reversible transport via proton symport
   H+ [extracellular space] + L-serine [extracellular space] <=> H+ [cytosol] + L-serine [cytosol]
   MetaNetX MNXR104352

117. Siroheme transport via ABC system
   ATP [cytosol] + H2O [cytosol] + Siroheme [extracellular space] => ADP [cytosol] + H+ [cytosol] + phosphate [cytosol] + Siroheme [cytosol]

118. sulfate transport in via proton symport
   H+ [extracellular space] + sulfate [extracellular space] <=> H+ [cytosol] + sulfate [cytosol]
   MetaNetX MNXR4870

119. spermidine transport via ABC system, EC 3.6.3.31
   ATP [cytosol] + H2O [cytosol] + Spermidine [extracellular space] => ADP [cytosol] + H+ [cytosol] + phosphate [cytosol] + Spermidine [cytosol]
   Genes: (ERR171261.contigs.RAST.CDS.4655 or ERR171261.contigs.RAST.CDS.2800) and (ERR171261.contigs.RAST.CDS.2797 or ERR171261.contigs.RAST.CDS.4657) and (ERR171261.contigs.RAST.CDS.4656 or ERR171261.contigs.RAST.CDS.2798) and unknown gene and ERR171261.contigs.RAST.CDS.2799 and unknown genes
   MetaNetX MNXR29075

120. stachyose transport via ABC system (import)
   ATP [cytosol] + H2O [cytosol] + Stachyose [extracellular space] => ADP [cytosol] + H+ [cytosol] + phosphate [cytosol] + Stachyose [cytosol]

121. succinate transport via proton symport
   H+ [extracellular space] + Succinate [extracellular space] <=> H+ [cytosol] + Succinate [cytosol]
   MetaNetX MNXR4949

122. sucrose transport via PEP:Pyr PTS, EC 2.7.1.69
   Phosphoenolpyruvate [cytosol] + Sucrose [extracellular space] => Pyruvate [cytosol] + Sucrose 6-phosphate [cytosol]
   Genes: unknown genes and ERR171261.contigs.RAST.CDS.1310
   MetaNetX MNXR4963

123. sulfoacetate transport via ABC system
   ATP [cytosol] + H2O [cytosol] + sulfoacetate [extracellular space] => ADP [cytosol] + H+ [cytosol] + phosphate [cytosol] + sulfoacetate [cytosol]
   Genes: unknown genes and (ERR171261.contigs.RAST.CDS.894 or ERR171261.contigs.RAST.CDS.3815)
   MetaNetX MNXR4964

124. taurine transport via ABC system, EC 3.6.3.36
   ATP [cytosol] + H2O [cytosol] + Taurine [extracellular space] => ADP [cytosol] + H+ [cytosol] + phosphate [cytosol] + Taurine [cytosol]
   Genes: unknown genes and (ERR171261.contigs.RAST.CDS.894 or ERR171261.contigs.RAST.CDS.3815)
   MetaNetX MNXR4988

125. Thiamine Transport in via Proton Antiport
   H+ [cytosol] + Thiamin [extracellular space] <=> H+ [extracellular space] + Thiamin [cytosol]
   MetaNetX MNXR104829

126. trehalose transport via PEP:Pyr PTS, EC 2.7.1.69
   Phosphoenolpyruvate [cytosol] + Trehalose [extracellular space] => Pyruvate [cytosol] + alpha,alpha-Trehalose 6-phosphate [cytosol]
   Genes: unknown genes and ERR171261.contigs.RAST.CDS.1310 and unknown gene
   MetaNetX MNXR5126

127. Tetradecanoate transport via proton symport
   H+ [extracellular space] + tetradecanoate (n-C14:0) [extracellular space] => H+ [cytosol] + tetradecanoate (n-C14:0) [cytosol]
   MetaNetX MNXR5159

128. L-tyrosine reversible transport via proton symport
   H+ [extracellular space] + L-tyrosine [extracellular space] <=> H+ [cytosol] + L-tyrosine [cytosol]
   MetaNetX MNXR5180

129. uracil transport in via proton symport
   H+ [extracellular space] + uracil [extracellular space] => H+ [cytosol] + uracil [cytosol]
   Genes: ERR171261.contigs.RAST.CDS.988

130. L-valine transport via ABC system
   ATP [cytosol] + H2O [cytosol] + L-valine [extracellular space] => ADP [cytosol] + H+ [cytosol] + phosphate [cytosol] + L-valine [cytosol]
   Genes: ERR171261.contigs.RAST.CDS.4093
   MetaNetX MNXR5322

131. L-valine reversible transport via proton symport
   H+ [extracellular space] + L-valine [extracellular space] <=> H+ [cytosol] + L-valine [cytosol]
   Genes: ERR171261.contigs.RAST.CDS.2442
   MetaNetX MNXR5323

132. xanthine transport in via proton symport
   H+ [extracellular space] + Xanthine [extracellular space] => H+ [cytosol] + Xanthine [cytosol]
   Genes: ERR171261.contigs.RAST.CDS.1409

133. D-xylose transport via ABC system
   ATP [cytosol] + H2O [cytosol] + aldehydo-D-xylose [extracellular space] => ADP [cytosol] + H+ [cytosol] + phosphate [cytosol] + aldehydo-D-xylose [cytosol]
   MetaNetX MNXR79874

134. D-Xylose Reversible Transport
   aldehydo-D-xylose [extracellular space] <=> aldehydo-D-xylose [cytosol]
   Genes: ERR171261.contigs.RAST.CDS.5017 or ERR171261.contigs.RAST.CDS.4701 or ERR171261.contigs.RAST.CDS.4041 or ERR171261.contigs.RAST.CDS.952 or ERR171261.contigs.RAST.CDS.4069 or ERR171261.contigs.RAST.CDS.1307 or ERR171261.contigs.RAST.CDS.4863 or ERR171261.contigs.RAST.CDS.4706 or ERR171261.contigs.RAST.CDS.4856 or ERR171261.contigs.RAST.CDS.5717 or ERR171261.contigs.RAST.CDS.2294 or ERR171261.contigs.RAST.CDS.3116
   MetaNetX MNXR105270

135. Major Facilitator (Mfs) Tcdb:2.A.18.6.3
   L-glutamate [extracellular space] + Sodium [extracellular space] => L-glutamate [cytosol] + Sodium [cytosol]
   Genes: ERR171261.contigs.RAST.CDS.3529 or ERR171261.contigs.RAST.CDS.4090

136. Y+Lat2 Utilized Transport
   L-arginine [extracellular space] + Ornithine [cytosol] <=> L-arginine [cytosol] + Ornithine [extracellular space]
   Genes: ERR171261.contigs.RAST.CDS.3882 or ERR171261.contigs.RAST.CDS.1391 or ERR171261.contigs.RAST.CDS.3125 or ERR171261.contigs.RAST.CDS.1506
   MetaNetX MNXR30738

137. Major Facilitator(MFS) TCDB:2.A.1.14.6
   Chloride [extracellular space] <=> Chloride [cytosol]
   Genes: ERR171261.contigs.RAST.CDS.1003 or ERR171261.contigs.RAST.CDS.5690
   MetaNetX MNXR1218

138. Copper transport via ABC system, EC 3.6.3.4
   ATP [cytosol] + Cu2+ [extracellular space] + H2O [cytosol] => ADP [cytosol] + Cu2+ [cytosol] + H+ [cytosol] + phosphate [cytosol]
   Genes: ERR171261.contigs.RAST.CDS.1821 or ERR171261.contigs.RAST.CDS.4600 or ERR171261.contigs.RAST.CDS.1215 or ERR171261.contigs.RAST.CDS.2974
   MetaNetX MNXR19990

139. Copper export via ATPase, EC 3.6.3, 3.6.3.4
   ATP [cytosol] + Cu2+ [cytosol] + H2O [cytosol] => ADP [cytosol] + Cu2+ [extracellular space] + H+ [cytosol] + phosphate [cytosol]
   Genes: ERR171261.contigs.RAST.CDS.1215 or ERR171261.contigs.RAST.CDS.2974 or ERR171261.contigs.RAST.CDS.1821 or ERR171261.contigs.RAST.CDS.4600
   MetaNetX MNXR19990

140. magnesium transport via ABC system, EC 3.6.3.2
   ATP [cytosol] + H2O [cytosol] + magnesium [extracellular space] => ADP [cytosol] + H+ [cytosol] + magnesium [cytosol] + phosphate [cytosol]
   MetaNetX MNXR3513

141. magnesium transport in/out via permease (no H+)
   magnesium [cytosol] <=> magnesium [extracellular space]
   Genes: ERR171261.contigs.RAST.CDS.1026 or ERR171261.contigs.RAST.CDS.4659
   MetaNetX MNXR3516

142. D-ribose transport out via ABC system
   ATP [cytosol] + H2O [cytosol] + D-ribose [cytosol] => ADP [cytosol] + H+ [cytosol] + phosphate [cytosol] + D-ribose [extracellular space]
   Genes: ERR171261.contigs.RAST.CDS.2397 and ERR171261.contigs.RAST.CDS.3332 and ERR171261.contigs.RAST.CDS.3233 and unknown gene
   MetaNetX MNXR69860

143. D-ribose transport via ABC system, EC 3.6.3.17
   ATP [cytosol] + H2O [cytosol] + D-ribose [extracellular space] => ADP [cytosol] + H+ [cytosol] + phosphate [cytosol] + D-ribose [cytosol]
   Genes: ERR171261.contigs.RAST.CDS.2397 and ERR171261.contigs.RAST.CDS.3233 and ERR171261.contigs.RAST.CDS.3332 and unknown gene
   MetaNetX MNXR69860